One subsystem of EMBL GEMs Mycobacterium mantenii DSM 45255, a genome-scale metabolic model of Mycobacterium mantenii DSM 45255: 25 reactions and 16 genes.
The model file names no subsystems; reactions are grouped by the subsystem or pathway that their identifiers have in BiGG, VMH, KEGG or MetaCyc, so a group may be only a fragment of its pathway.

- Acetoacetate [extracellular space] + H+ [extracellular space] ⇌ Acetoacetate [cytosol] + H+ [cytosol]. Acetoacetate transport via proton symport, encoded by WP_083093984.1.
- Acetaldehyde [extracellular space] ⇌ Acetaldehyde [cytosol]. Acetaldehyde reversible transport, spontaneous (no gene).
- N-Acetylneuraminate [extracellular space] + H+ [extracellular space] → N-Acetylneuraminate [cytosol] + H+ [cytosol]. N-acetylneuraminate proton symport, encoded by WP_083093315.1 or WP_083094382.1.
- D Arabinose [extracellular space] ⇌ D Arabinose [cytosol]. D arabinose reversible transport, no gene assigned.
- L-Arginine [extracellular space] + H+ [extracellular space] → L-Arginine [cytosol] + H+ [cytosol]. L arganine reversible transport via proton symport, encoded by WP_083097865.1 or (WP_083095256.1 and WP_083097865.1).
- L-Arginine [extracellular space] ⇌ L-Arginine [cytosol]. ARGtiDF, encoded by WP_083099910.1.
- Butyrate (n-C4:0) [extracellular space] + H+ [extracellular space] ⇌ Butyrate (n-C4:0) [cytosol] + H+ [cytosol]. Butyrate transport via proton symport, reversible, encoded by WP_083093984.1.
- Benzoate [extracellular space] ⇌ Benzoate [cytosol]. Benzoate transport (diffusion), spontaneous (no gene).
- ATP [cytosol] + 2 Calcium [cytosol] + H2O [cytosol] → ADP [cytosol] + Phosphate [cytosol] + 2 Calcium [extracellular space] + H+ [extracellular space]. CAATPS, encoded by WP_083094689.1.
- CO2 [extracellular space] ⇌ CO2 [cytosol]. CO2 transporter via diffusion, spontaneous (no gene).
- Cytidine [extracellular space] + Sodium [extracellular space] → Cytidine [cytosol] + Sodium [cytosol]. Cytidine transport in via sodium symport, no gene assigned.
- Ethanolamine [extracellular space] ⇌ Ethanolamine [cytosol]. Ethanolamine transport via diffusion  extracellular, no gene assigned.
- D-Glucose [extracellular space] + H+ [extracellular space] → D-Glucose [cytosol] + H+ [cytosol]. D-glucose transport in via proton symport, encoded by WP_083098484.1.
- H2O [extracellular space] ⇌ H2O [cytosol]. H2O transport via diffusion, spontaneous (no gene).
- Hydrogen sulfide [extracellular space] ⇌ Hydrogen sulfide [cytosol]. H2St, spontaneous (no gene).
- H+ [extracellular space] + Potassium [extracellular space] → H+ [cytosol] + Potassium [cytosol]. Potassium reversible transport  via proton symport, encoded by WP_083096141.1 or WP_083099339.1.
- H+ [extracellular space] + L-Lactate [extracellular space] ⇌ H+ [cytosol] + L-Lactate [cytosol]. L lactate reversible transport via proton symport, encoded by WP_083092670.1.
- L-Lysine [extracellular space] ⇌ L-Lysine [cytosol]. LYStiDF, encoded by WP_083099910.1.
- Sodium [cytosol] + H+ [extracellular space] → H+ [cytosol] + Sodium [extracellular space]. Sodium proton antiporter  HNA is 11, encoded by WP_083096356.1 or WP_083098620.1 or WP_083100197.1.
- Ammonium [extracellular space] ⇌ Ammonium [cytosol]. Ammonia reversible transport, encoded by WP_067835505.1 (can also be spontaneous).
- O2 [extracellular space] ⇌ O2 [cytosol]. O2 transport  diffusion, spontaneous (no gene).
- Ornithine [extracellular space] ⇌ Ornithine [cytosol]. Ornithine transport via diffusion, encoded by WP_083099910.1.
- H+ [extracellular space] + L-Proline [extracellular space] ⇌ H+ [cytosol] + L-Proline [cytosol]. L proline reversible transport via proton symport, encoded by WP_083094382.1.
- H+ [extracellular space] + Pyruvate [extracellular space] ⇌ H+ [cytosol] + Pyruvate [cytosol]. Pyruvate transport in via proton symport, encoded by WP_083092670.1.
- Spermidine [cytosol] + H+ [extracellular space] → H+ [cytosol] + Spermidine [extracellular space]. Spermidine transport out via proton antiport, encoded by WP_083092877.1.

Subsystem: Transport, extracellular